# Other glycan degradation - Paralichthys olivaceus (Japanese flounder)
KEGG pathway pov00511
Organism: Paralichthys olivaceus (Japanese flounder) (Eukaryotes > Animals > Fishes > other Teleostei)
Derived from the reference map by orthology, which does not show that the pathway is active here.
Class: Metabolism > Glycan biosynthesis and metabolism

## Genes
- neu1 (109643484): sialidase-1 [K01186; EC 3.2.1.18]
- man2c1 (109624551): alpha-mannosidase 2C1 isoform X1 [K01191; EC 3.2.1.24]
- manba (109636399): beta-mannosidase [K01192; EC 3.2.1.25]
- gba1 (109633045): glucosylceramidase [K01201; EC 3.2.1.45]
- 109631510: tissue alpha-L-fucosidase-like [K01206; EC 3.2.1.51]
- fuca2 (109636464): plasma alpha-L-fucosidase [K01206; EC 3.2.1.51]
- 109646061: tissue alpha-L-fucosidase-like [K01206; EC 3.2.1.51]
- engase (109639940): mannosyl-glycoprotein endo-beta-N-acetylglucosaminidase [K01227; EC 3.2.1.96]
- aga (109628332): N4-(beta-N-acetylglucosaminyl)-L-asparaginase [K01444; EC 3.5.1.26]
- glb1 (109637716): beta-galactosidase [K12309; EC 3.2.1.23]
- man2b1 (109640173): lysosomal alpha-mannosidase [K12311; EC 3.2.1.24]
- man2b2 (109634951): epididymis-specific alpha-mannosidase [K12312; EC 3.2.1.24]
- neu3 (109628749): sialidase-3 [K12357; EC 3.2.1.18]
- neu4 (109630073): sialidase-4-like [K12357; EC 3.2.1.18]
- hexb (109626227): beta-hexosaminidase subunit beta isoform X1 [K12373; EC 3.2.1.52]
- hexd (109626931): hexosaminidase [K14459; EC 3.2.1.52]
- gba2 (109634830): non-lysosomal glucosylceramidase [K17108; EC 3.2.1.45]
